Organism: Ammoniphilus oxalaticus. Proteins placed by automatic annotation (unreviewed entries).

Sub-pathway: L-glutamate 5-semialdehyde from L-glutamate
Step 1 of 2: glutamate 5-kinase (EC 2.7.2.11). Genes: proB (BEP19_14060, A0A419SF73)
  L-glutamate + ATP = L-glutamyl 5-phosphate + ADP [RHEA:14877]
Step 2 of 2: glutamate-5-semialdehyde dehydrogenase (EC 1.2.1.41). Genes: proA (BEP19_14065, A0A419SEI4)
  L-glutamate 5-semialdehyde + phosphate + NADP(+) = L-glutamyl 5-phosphate + NADPH + H(+) [RHEA:19541]

Sub-pathway: L-glutamate 5-semialdehyde from L-ornithine
Step 1 of 1: ornithine aminotransferase (EC 2.6.1.13). Genes: rocD (BEP19_12130, A0A419SGP8)
  a 2-oxocarboxylate + L-ornithine = L-glutamate 5-semialdehyde + an L-alpha-amino acid [RHEA:13877]

Sub-pathway: L-proline from L-glutamate 5-semialdehyde
Step 1 of 1: pyrroline-5-carboxylate reductase (EC 1.5.1.2). Genes: proC (BEP19_14070, A0A419SER1), proC (BEP19_06000, A0A419SL60)
  L-proline + NADP(+) = (S)-1-pyrroline-5-carboxylate + NADPH + 2 H(+) [RHEA:14109]
  L-proline + NAD(+) = (S)-1-pyrroline-5-carboxylate + NADH + 2 H(+) [RHEA:14105]

Pathway: L-proline biosynthesis (amino-acid biosynthesis) in Ammoniphilus oxalaticus.
